Cyclin E associated events during G1/S transition

Organism: Xenopus tropicalis
Source: Reactome R-XTR-69202

Inferred computationally, by protein orthology, from the curated human pathway; names of forms and residue numbers follow that pathway's proteins.

Part of: G1/S Transition
Contains the pathways:
- Phosphorylation of proteins involved in G1/S transition by active Cyclin E:Cdk2 complexes
- SCF(Skp2)-mediated degradation of p27/p21

Steps in order:

(1) Formation of Cyclin E:Cdk2 complexes
Inputs: CDK2 + CCNE
Outputs: CCNE:CDK2
Takes place in: cytosol
Where:
  CCNE = any of CCNE1, CCNE2
  CCNE:CDK2 = complex of CDK2, CCNE
PMID: 7799941
Next: step 2

(2) Translocation of Cyclin E:Cdk2 complex to the nucleus
Inputs: CCNE:CDK2 [cytosol]
Outputs: CCNE:CDK2 [nucleoplasm]
PMID: 11907280
Next: step 5, step 9, step 3

(3) Phosphorylation of Cyclin E:CDK2 complexes by WEE1
Inputs: ATP + CCNE:CDK2
Outputs: ADP + Cyclin E:p-CDK2
Takes place in: nucleoplasm
Enzyme or catalyst: WEE1, protein tyrosine kinase activity (EC 2.7.10.2)
Activators (+): CABLES1
Where:
  Cyclin E:p-CDK2 = complex of Cyclin E, p-CDK2 (cdk2)
  Cyclin E = any of CCNE1, CCNE2
  p-CDK2 (cdk2): with phosphorylated residue
PMID: 7743995, 11585773
Next: step 4

(4) Dephosphorylation of Cyclin E:Cdk2 complexes by Cdc25A
Inputs: H2O + Cyclin E:p-CDK2
Outputs: Pi + CCNE:CDK2
Takes place in: nucleoplasm
Enzyme or catalyst: Homologues of CDC25A, phosphoprotein phosphatase activity (EC 3.1.3.55)
Where:
  Homologues of CDC25A = any of cdc25b, CDC25A
PMID: 10454565
Next: step 5, Phosphorylation of proteins involved in G1/S transition by active Cyclin E:Cdk2 complexes, step 9

(5) CAK-mediated phosphorylation of Cyclin E:Cdk2
Inputs: ATP + CCNE:CDK2
Outputs: ADP + Cyclin E:p-T160-CDK2
Takes place in: nucleoplasm
Enzyme or catalyst: CAK, protein serine/threonine kinase activity (EC 2.7.11.-)
Where:
  Cyclin E:p-T160-CDK2 = complex of Cyclin E, p-T160-CDK2 (cdk2)
  p-T160-CDK2 (cdk2): with O-phospho-L-threonine at 160
  CAK = complex of MNAT1, CDK7, CCNH
PMID: 7629134
Next: Phosphorylation of proteins involved in G1/S transition by active Cyclin E:Cdk2 complexes, step 6

(6) Association of Rb with Cyclin E:Cdk2 complexes
Inputs: Cyclin E:p-T160-CDK2 + p-S230-RB1
Outputs: CCNE:p-T160-CDK2:hypophosphorylated RB1
Takes place in: nucleoplasm
Where:
  p-S230-RB1: with O-phospho-L-serine at 230
  CCNE:p-T160-CDK2:hypophosphorylated RB1 = complex of Cyclin E:p-T160-CDK2, p-S230-RB1
PMID: 9891042, 9482921
Follows, from another pathway: Cyclin D:CDK4/6 phosphorylates RB1 and prevents RB1 binding to E2F1/2/3:DP1/2 complexes (in Cyclin D associated events in G1)
Leads on, in another pathway, to: Cyclin E:CDK2-mediated phosphorylation of RB1 (in Phosphorylation of proteins involved in G1/S transition by active Cyclin E:Cdk2 complexes)

(7) Translocation of p21 to the nucleus
Inputs: CDKN1A [cytosol]
Outputs: CDKN1A [nucleoplasm]
PMID: 9632134
Next: step 9
Leads on, in another pathway, to: Inactivation of Cyclin A:Cdk2 complexes by p27/p21 (in DNA Damage/Telomere Stress Induced Senescence)

(8) Translocation of p27 to the nucleoplasm
Inputs: CDKN1B [cytosol]
Outputs: CDKN1B [nucleoplasm]
PMID: 9632134
Next: step 9
Leads on, in another pathway, to: Inactivation of Cyclin A:Cdk2 complexes by p27/p21 (in DNA Damage/Telomere Stress Induced Senescence)

(9) Inactivation of Cyclin E:Cdk2 complexes by p27/p21
Inputs: CCNE:CDK2 + p21,p27
Outputs: Cyclin E:CDK2:CDKN1A,CDKN1B
Takes place in: nucleoplasm
Enzyme or catalyst: p21,p27, cyclin-dependent protein serine/threonine kinase inhibitor activity
Where:
  p21,p27 = any of CDKN1A, CDKN1B
  Cyclin E:CDK2:CDKN1A,CDKN1B = complex of CCNE:CDK2, p21,p27
PMID: 8242751, 16600864, 10323868, 16262255
Leads on, in another pathway, to: Cyclin E/A:Cdk2-mediated phosphorylation of p27/p21 (in SCF(Skp2)-mediated degradation of p27/p21)

Genes (sub-pathways included) (18): cables1, ccna1, ccna2, ccnd1, ccne1, ccne2, ccnh, cdc25a, cdc25b, cdk2, cdk4, cdk7, cdkn1a, cdkn1b, mnat1, ptk6, rb1, wee1